Organism: Fusarium oxysporum f. sp. raphani 54005. Proteins placed by automatic annotation (unreviewed entries).

Sub-pathway: L-alpha-aminoadipate from 2-oxoglutarate
Step 1 of 5: homocitrate synthase (EC 2.3.3.14). Genes: FOQG_03489 (X0DQ84)
  acetyl-CoA + 2-oxoglutarate + H2O = (2R)-homocitrate + CoA + H(+) [RHEA:12929]
Step 3 of 5: homoaconitate hydratase (EC 4.2.1.36). Genes: FOQG_05450 (X0CPT8)
  (2R,3S)-homoisocitrate = cis-homoaconitate + H2O [RHEA:15485]

Sub-pathway: L-lysine from L-alpha-aminoadipate (fungal route)
Step 1 of 3: L-2-aminoadipate reductase (EC 1.2.1.95); L-aminoadipate-semialdehyde dehydrogenase (EC 1.2.1.31). Genes: FOQG_04870 (X0CRV0)
  (S)-2-amino-6-oxohexanoate + AMP + diphosphate + NADP(+) = L-2-aminoadipate + NADPH + ATP + H(+) [RHEA:46936]
  (S)-2-amino-6-oxohexanoate + NADP(+) + H2O = L-2-aminoadipate + NADPH + 2 H(+) [RHEA:12304]
  (S)-2-amino-6-oxohexanoate + NAD(+) + H2O = L-2-aminoadipate + NADH + 2 H(+) [RHEA:12308]
Step 3 of 3: saccharopine dehydrogenase (NAD(+), L-lysine-forming) (EC 1.5.1.7). Genes: FOQG_05421 (X0CFW1)
  L-saccharopine + NAD(+) + H2O = L-lysine + 2-oxoglutarate + NADH + H(+) [RHEA:12440]

Pathway: L-lysine biosynthesis via AAA pathway (amino-acid biosynthesis) in Fusarium oxysporum f. sp. raphani 54005.
